Organism: Coffea canephora
Source: MapMan bin assignment (PLAZA 5.0)

Genes assigned to this bin (2):
- Cc06_g08230
- Cc08_g00600

MapMan bin: RNA biosynthesis > transcriptional regulation > transcriptional repression > PPD-KIX repressor complex > component KIX
Identifier: 15.5.51.7.2
Parent bin: RNA biosynthesis > transcriptional regulation > transcriptional repression > PPD-KIX repressor complex
